A KEGG organism pathway
Organism: Streptomyces leeuwenhoekii (Prokaryotes > Bacteria > Actinomycetota > Streptomyces)
Derived from the reference map by orthology, which does not show that the pathway is active here.

[Reaction sequence 1]
Step 1: Pyruvate => (S)-2-Acetolactate. (S)-2-Acetolactate + CO2 <=> 2 Pyruvate (R00226, EC 2.2.1.6). Catalysed by acetolactate synthase I/II/III large subunit: sle_21470, sle_03050, sle_44740; acetolactate synthase I/III small subunit: sle_21460.
Step 2: (S)-2-Acetolactate <=> 3-Hydroxy-3-methyl-2-oxobutanoic acid (R05071, EC 1.1.1.86). Catalysed by ketol-acid reductoisomerase: sle_21450.
Step 3: 3-Hydroxy-3-methyl-2-oxobutanoic acid <=> (R)-2,3-Dihydroxy-3-methylbutanoate. (R)-2,3-Dihydroxy-3-methylbutanoate + NADP+ <=> 3-Hydroxy-3-methyl-2-oxobutanoic acid + NADPH + H+ (R04440, EC 1.1.1.86). Catalysed by ketol-acid reductoisomerase: sle_21450.
* Alternative to steps 2-3: (S)-2-Acetolactate => (R)-2,3-Dihydroxy-3-methylbutanoate. (R)-2,3-Dihydroxy-3-methylbutanoate + NADP+ <=> (S)-2-Acetolactate + NADPH + H+ (R04439, EC 1.1.1.86). Catalysed by ketol-acid reductoisomerase: sle_21450.
Step 4: (R)-2,3-Dihydroxy-3-methylbutanoate => 3-Methyl-2-oxobutanoic acid. (R)-2,3-Dihydroxy-3-methylbutanoate <=> 3-Methyl-2-oxobutanoic acid + H2O (R04441, EC 4.2.1.9). Catalysed by dihydroxy-acid dehydratase: sle_31780.
Step 5: 3-Methyl-2-oxobutanoic acid => L-Valine. L-Valine + 2-Oxoglutarate <=> 3-Methyl-2-oxobutanoic acid + L-Glutamate (R01214, EC 2.6.1.42). Catalysed by branched-chain amino acid aminotransferase: sle_55630, sle_21300.
Step 6: New starting compound: 2-Oxobutanoate => (S)-2-Aceto-2-hydroxybutanoate. Pyruvate + 2-Oxobutanoate <=> (S)-2-Aceto-2-hydroxybutanoate + CO2 (R08648, EC 2.2.1.6). Catalysed by acetolactate synthase I/II/III large subunit: sle_21470, sle_03050, sle_44740; acetolactate synthase I/III small subunit: sle_21460.
Step 7: (S)-2-Aceto-2-hydroxybutanoate <=> (R)-3-Hydroxy-3-methyl-2-oxopentanoate (R05069, EC 1.1.1.86). Catalysed by ketol-acid reductoisomerase: sle_21450.
Step 8: (R)-3-Hydroxy-3-methyl-2-oxopentanoate <=> (R)-2,3-Dihydroxy-3-methylpentanoate. (R)-2,3-Dihydroxy-3-methylpentanoate + NADP+ <=> (R)-3-Hydroxy-3-methyl-2-oxopentanoate + NADPH + H+ (R05068, EC 1.1.1.86). Catalysed by ketol-acid reductoisomerase: sle_21450.
Step 9: (R)-2,3-Dihydroxy-3-methylpentanoate => (S)-3-Methyl-2-oxopentanoic acid. (R)-2,3-Dihydroxy-3-methylpentanoate <=> (S)-3-Methyl-2-oxopentanoic acid + H2O (R05070, EC 4.2.1.9). Catalysed by dihydroxy-acid dehydratase: sle_31780.
Step 10: (S)-3-Methyl-2-oxopentanoic acid => L-Isoleucine. L-Isoleucine + 2-Oxoglutarate <=> (S)-3-Methyl-2-oxopentanoic acid + L-Glutamate (R02199, EC 2.6.1.42). Catalysed by branched-chain amino acid aminotransferase: sle_55630, sle_21300.

[Reaction sequence 2]
Step 1: 3-Methyl-2-oxobutanoic acid + Acetyl-CoA => alpha-Isopropylmalate. alpha-Isopropylmalate + CoA <=> Acetyl-CoA + 3-Methyl-2-oxobutanoic acid + H2O (R01213, EC 2.3.3.13). Catalysed by 2-isopropylmalate synthase: sle_22000, sle_47020, sle_21250.
Step 2: alpha-Isopropylmalate <=> (2R,3S)-3-Isopropylmalate. alpha-Isopropylmalate <=> 2-Isopropylmaleate + H2O (R03968, EC 4.2.1.33). Catalysed by 3-isopropylmalate/(R)-2-methylmalate dehydratase large subunit: sle_21040; 3-isopropylmalate/(R)-2-methylmalate dehydratase small subunit: sle_21030. Then: (2R,3S)-3-Isopropylmalate <=> 2-Isopropylmaleate + H2O (R04001, EC 4.2.1.33). Catalysed by 3-isopropylmalate/(R)-2-methylmalate dehydratase large subunit: sle_21040; 3-isopropylmalate/(R)-2-methylmalate dehydratase small subunit: sle_21030.
Step 3: (2R,3S)-3-Isopropylmalate => 4-Methyl-2-oxopentanoate. (2R,3S)-3-Isopropylmalate + NAD+ <=> (2S)-2-Isopropyl-3-oxosuccinate + NADH + H+ (R04426, EC 1.1.1.85). Catalysed by 3-isopropylmalate dehydrogenase: sle_21310. Then: 4-Methyl-2-oxopentanoate + CO2 <=> (2S)-2-Isopropyl-3-oxosuccinate (R01652). Non-enzymatic.

[Reaction sequence 3 (genes listed for only part of it)]
Step 1: Pyruvate => (R)-2-Methylmalate. Reaction R07399. No gene is listed for this step.
Step 2: (R)-2-Methylmalate => 2-Methylmaleate. (R)-2-Methylmalate <=> 2-Methylmaleate + H2O (R03896, EC 4.2.1.35). Catalysed by 3-isopropylmalate/(R)-2-methylmalate dehydratase large subunit: sle_21040; 3-isopropylmalate/(R)-2-methylmalate dehydratase small subunit: sle_21030.
Step 3: 2-Methylmaleate => D-erythro-3-Methylmalate. 2-Methylmaleate + H2O <=> D-erythro-3-Methylmalate (R03898, EC 4.2.1.35). Catalysed by 3-isopropylmalate/(R)-2-methylmalate dehydratase large subunit: sle_21040; 3-isopropylmalate/(R)-2-methylmalate dehydratase small subunit: sle_21030.
Step 4: D-erythro-3-Methylmalate => 2-Oxobutanoate. 2-Oxobutanoate + CO2 + NADH + H+ <=> D-erythro-3-Methylmalate + NAD+ (R00994, EC 1.1.1.85). Catalysed by 3-isopropylmalate dehydrogenase: sle_21310.

[Further reactions]
* L-Threonine => 2-Oxobutanoate. L-Threonine <=> 2-Oxobutanoate + Ammonia (R00996, EC 4.3.1.19). Catalysed by threonine dehydratase: sle_64950, sle_27250.
* 3-Methyl-2-oxobutanoic acid <=> L-Valine. L-Valine + Pyruvate <=> 3-Methyl-2-oxobutanoic acid + L-Alanine (R01215, EC 2.6.1.66). Catalysed by alanine-synthesizing transaminase: sle_14590, sle_27110.
* L-Leucine <=> 4-Methyl-2-oxopentanoate. L-Leucine + 2-Oxoglutarate <=> 4-Methyl-2-oxopentanoate + L-Glutamate (R01090, EC 2.6.1.42). Catalysed by branched-chain amino acid aminotransferase: sle_55630, sle_21300.

Name of this pathway: Valine, leucine and isoleucine biosynthesis - Streptomyces leeuwenhoekii
KEGG pathway sle00290
Class: Metabolism > Amino acid metabolism

[Modules complete in this genome]
* Valine/isoleucine biosynthesis, pyruvate => valine / 2-oxobutanoate => isoleucine (M00019)
* Isoleucine biosynthesis, threonine => 2-oxobutanoate => isoleucine (M00570)
* Leucine biosynthesis, 2-oxoisovalerate => 2-oxoisocaproate (M00432)
